Interactions between immune cells and microRNAs in tumor microenvironment
Organism: Rattus norvegicus. WikiPathways WP4559.
This pathway was inferred from Homo sapiens pathway WP4559.gpml (WP4559_r137119) with a 82.0% conversion rate.
Classified as: natural T-regulatory cell; cancer; professional antigen presenting cell; immune response pathway; natural killer cell; T cell; antigen processing and presentation pathway; neoplastic cell; lymphocyte; macrophage

The interplay between immune cells and microRNAs in the tumor microenvironment (TME). MRX34 and MRG‐106 (cobomarsen) are miRNA therapeutic agents.
Adapted from figure 1 in Cortez et al.

How the pathway is wired (the order is not curated; it follows the arrows of the diagram):
1. Mir155 [t cell] -| IFN-a/b Signaling [t cell]
2. Mir155 [t cell] -| Socs1 [t cell]
3. Socs1 [t cell] -| (Il2ra, Il2rb, Il2rg)
4. (Tlr4, Irak4, Traf6) -> Mir21 [macrophage]
5. (Tlr4, Irak4, Traf6) -> (Nfkb1, Nfkb2)
6. Mir21 [macrophage] -| Stat3 [macrophage]
7. (Nfkb1, Nfkb2) -| (Mir24-2, Mir23a, Mir27a)
8. LPS binds Tlr4 [macrophage]
9. (Mir138-1, Mir138-2) -| Ctla4 [t cell]
10. (Mir138-1, Mir138-2) -| Pdcd1 [t cell]
11. Ctla4 [t cell] binds Cd80
12. Ctla4 [t cell] binds Cd86
13. MIR146A [macrophage] -| Traf6 [macrophage]
14. Stat6 [macrophage] -> (Mir24-2, Mir23a, Mir27a)
15. Il4 binds Il4r [macrophage]
16. MRX34 -> Mir34a [cancer cell]
17. Mir34a [cancer cell] -| Cd274 [cancer cell]
18. Mir34a [cancer cell] -| CCL2 [cancer cell]
19. Cd274 [cancer cell] binds Pdcd1 [t cell]
20. CCL2 [cancer cell] -> CCL2
21. MHC binds (TRA, TRB)
22. Mir21 [cancer cell] -| Pias3 [cancer cell]
23. Pias3 [cancer cell] -| Stat3 [cancer cell]
24. Stat3 [cancer cell] -| (Ccl5, Cxcl10)
25. (Ccl5, Cxcl10) -> (Ccl5, Cxcl10)
26. (Ccl5, Cxcl10) -> Lymphocyte
27. Lymphocyte => Regulatory T cell (dashed line)
28. Regulatory T cell -> EV (Mirlet7d)
29. EV (Mirlet7d) -| Th1 cell
30. (Mir138-1, Mir138-2) -| Cd274 [cancer cell]
31. Cancer cell -> EV (Mir212, MIR203A, Mir3545)
32. Cancer cell -> EV (MIR24-1, Mir24-2, Mir214)
33. Cancer cell -> EV (Mir21, MIR29A)
34. Cancer cell -> EV (MIR210, Mir23a)
35. EV (Mir212, MIR203A, Mir3545) -> APC
36. EV (MIR24-1, Mir24-2, Mir214) -> Lymphocyte
37. EV (Mir21, MIR29A) -> (Tlr7, Tlr8)
38. (Tlr7, Tlr8) -> (Nfkb1, Nfkb2)
39. EV (MIR210, Mir23a) -| NK
40. MRG-106 (cobomarsen) -| Mir155 [cancer cell]
41. (Tgfb1, Tgfb2, Tgfb3) binds Tgfbr2 [cancer cell]
42. Tgfbr2 [cancer cell] -| Mir34a [cancer cell]

Members (47): Mir155, Tlr4, Tgfbr2, Socs1, Il2ra, Ctla4, Cd80, Cd86, Mir138-1, Mir138-2, Pdcd1, Mir212, Mir3545, Mir34a, Cd274, Mir200a, Mir200b, Mir3575, Mir21, Pias3, Stat3, Ccl5, Cxcl10, Ccl2, Tgfb1, Tgfb2, Tgfb3, Il2rb, Il2rg, Mir24-1, Mir24-2, Mir214, Mirlet7d, Mir210, Mir23a, Mir29a, Irak4, Traf6, Mir27a, Stat6, Mir146a, Tlr7, Tlr8, Nfkb1, Nfkb2, Il4, Il4r

Compounds: MRX34, LPS, MRG-106 (cobomarsen)

Diagram labels: Macrophage; T cell
References:
- Cortez MA et al. (2019) Role of miRNAs in immune responses and immunotherapy in cancer. Genes Chromosomes Cancer. PMID 30578699